UMP biosynthesis via salvage pathway in Streptomyces laurentii

Class: Pyrimidine metabolism. Proteins placed by automatic annotation (unreviewed entries).

Sub-pathway: UMP from uracil
Step 1 of 1: uracil phosphoribosyltransferase (EC 2.4.2.9). Genes: tsr1 (C0JRX6), upp (SLA_3882, A0A160P2T1)
  UMP + diphosphate = 5-phospho-alpha-D-ribose 1-diphosphate + uracil [RHEA:13017]
